phytyl diphosphate biosynthesis in Nocardia huaxiensis
Subsystem of 2755382.3 (emmamglass/ProbioticsAndWomensHealth), a genome-scale metabolic model of Nocardia huaxiensis. It holds 3 reactions and 1 gene.
The model file names no subsystems; reactions are grouped by the subsystem or pathway that their identifiers have in BiGG, VMH, KEGG or MetaCyc, so a group may be only a fragment of its pathway.
The model names genes by KEGG entries, such as tmb:Thimo_0922. These are probably homologs, not this organism's own genes.

1. RXN-7658 (rxn24354_c), EC 1.3.1.-
   NADPH + H+ + Geranylgeranyl diphosphate ⇌ Dihydrogeranylgeranyl diphosphate + NADP  (cytosol)
   Genes: tmb:Thimo_0922

2. RXN-7659 (rxn24355_c), EC 1.3.1.-
   NADPH + H+ + Dihydrogeranylgeranyl diphosphate ⇌ NADP + Tetrahydrogeranylgeranyl diphosphate  (cytosol)
   Genes: tmb:Thimo_0922

3. RXN-7660 (rxn24356_c), EC 1.3.1.-
   Tetrahydrogeranylgeranyl diphosphate + NADPH + H+ ⇌ NADP + Phytyl diphosphate  (cytosol)
   Genes: tmb:Thimo_0922